Propanoyl-CoA degradation in Alligator sinensis

Class: Metabolic intermediate metabolism. Proteins placed by automatic annotation (unreviewed entries).

Sub-pathway: succinyl-CoA from propanoyl-CoA
Step 1 of 3: propionyl-CoA carboxylase (EC 6.4.1.3). Genes: PCCA (A0A3Q0H1X2)
  propanoyl-CoA + hydrogencarbonate + ATP = (S)-methylmalonyl-CoA + ADP + phosphate + H(+) [RHEA:23720]
  butanoyl-CoA + hydrogencarbonate + ATP = (2S)-ethylmalonyl-CoA + ADP + phosphate + H(+) [RHEA:59520]
